# Glycerolipid metabolism - Geomonas diazotrophica
KEGG pathway gnt00561
Organism: Geomonas diazotrophica (Prokaryotes > Bacteria > Thermodesulfobacteriota > Geomonas)
Projected from a reference pathway through KEGG orthologs, so not all of it need apply to this organism.
Class: Metabolism > Lipid metabolism

Reactions
  1-Acyl-sn-glycerol 3-phosphate => Phosphatidate. Phosphatidate + CoA <=> 1-Acyl-sn-glycerol 3-phosphate + Acyl-CoA (R02241, EC 2.3.1.51). Catalysed by 1-acyl-sn-glycerol-3-phosphate acyltransferase: KP003_08000, KP003_19120.
  Glycerol => sn-Glycerol 3-phosphate. ATP + Glycerol <=> ADP + sn-Glycerol 3-phosphate (R00847, EC 2.7.1.30). Catalysed by glycerol kinase: glpK (KP003_03405).
  Acyl phosphate + sn-Glycerol 3-phosphate => 1-Acyl-sn-glycerol 3-phosphate. Acyl phosphate + sn-Glycerol 3-phosphate <=> 1-Acyl-sn-glycerol 3-phosphate + Orthophosphate (R12241, EC 2.3.1.275). Catalysed by acyl phosphate:glycerol-3-phosphate acyltransferase: plsY (KP003_01780).
  1,2-Diacyl-sn-glycerol => Phosphatidate. ATP + 1,2-Diacyl-sn-glycerol <=> ADP + Phosphatidate (R02240, EC 2.7.1.107). Catalysed by diacylglycerol kinase (ATP): KP003_15120.
  D-Glycerate => 2-Phospho-D-glycerate. D-Glycerate + ATP <=> 2-Phospho-D-glycerate + ADP (R08572, EC 2.7.1.165). Catalysed by glycerate 2-kinase: KP003_17400.
  Glycerol <=> D-Glyceraldehyde. Glycerol + NADP+ <=> D-Glyceraldehyde + NADPH + H+ (R01041, EC 1.1.1.2). Catalysed by alcohol dehydrogenase (NADP+): KP003_00870.
  Acyl-[acyl-carrier protein] => Acyl phosphate. Acyl-[acyl-carrier protein] + Orthophosphate <=> Acyl phosphate + Acyl-carrier protein (R12240, EC 2.3.1.274). Catalysed by phosphate acyltransferase: plsX (KP003_04805).
